GDP-L-fucose biosynthesis I (from GDP-D-mannose) in Paragemmobacter aquarius
Subsystem of Gemmobacter-aquarius (paromita98/RECONSTRUCTION-OF-GENOME-SCALE-METABOLIC-MODEL), a genome-scale metabolic model of Paragemmobacter aquarius. It holds 4 reactions and 2 genes.

- GDP-mannose → H2O + GDP-4-dehydro-D-rhamnose in the cytosol. GDP-mannose 4,6-hydro-lyase (GDP-4-dehydro-6-deoxy-D-mannose-forming) (EC 4.2.1.47), encoded by NZ_CP028919_1_117545_116436.
- NADP + GDP-L-fucose ⇌ H+ + NADPH + GDP-4-dehydro-D-rhamnose in the cytosol. GDP-L-fucose:NADP+ 4-oxidoreductase (3,5-epimerizing) (EC 1.1.1.271), encoded by NZ_CP028919_1_116423_115497.
- GDP-4-dehydro-D-rhamnose ⇌ GDP-4-keto-6-L-deoxygalactose in the cytosol. rxn04865 (EC 1.1.1.271), encoded by NZ_CP028919_1_116423_115497.
- H+ + NADPH + GDP-4-keto-6-L-deoxygalactose ⇌ NADP + GDP-L-fucose in the cytosol. rxn04866 (EC 1.1.1.271), encoded by NZ_CP028919_1_116423_115497.